Transport in Chroogloeocystis siderophila 5 2 s c 1
Subsystem of EMBL GEMs Chroogloeocystis siderophila 5 2 s c 1, a genome-scale metabolic model of Chroogloeocystis siderophila 5 2 s c 1. It holds 56 reactions and 57 genes.
The model file names no subsystems; reactions are grouped by the subsystem or pathway that their identifiers have in BiGG, VMH, KEGG or MetaCyc, so a group may be only a fragment of its pathway.

- 4-Aminobenzoate [extracellular space] ⇌ 4-Aminobenzoate [cytosol]. 4 aminobenzoate extracellular to cytosol, no gene assigned.
- ATP [cytosol] + H2O [cytosol] + R Acetoin [extracellular space] → ADP [cytosol] + H+ [cytosol] + Phosphate [cytosol] + R Acetoin [cytosol]. Acetoin transport via ABC system, no gene assigned.
- ATP [cytosol] + H2O [cytosol] + L-Arabinose [extracellular space] → ADP [cytosol] + L-Arabinose [cytosol] + H+ [cytosol] + Phosphate [cytosol]. L-arabinose transport via ABC system (EC 3.6.3.17), encoded by WP_073548610.1 and WP_073550730.1 and WP_073551384.1.
- L-Arabinose [extracellular space] + H+ [extracellular space] ⇌ L-Arabinose [cytosol] + H+ [cytosol]. L-arabinose transport via proton symport, no gene assigned.
- ATP [cytosol] + Calcium [cytosol] + H2O [cytosol] → ADP [cytosol] + H+ [cytosol] + Phosphate [cytosol] + Calcium [extracellular space]. Calcium efflux  via ABC system (EC 3.6.3, 3.6.3.8), encoded by WP_073549203.1.
- ATP [cytosol] + H2O [cytosol] + Choline [extracellular space] → ADP [cytosol] + Choline [cytosol] + H+ [cytosol] + Phosphate [cytosol]. Choline transport via ABC system, encoded by (WP_073548628.1 and WP_073548629.1) or (WP_073548628.1 and WP_073548629.1 and WP_073548630.1).
- ATP [cytosol] + H2O [cytosol] + Choline sulfate [extracellular space] → ADP [cytosol] + H+ [cytosol] + Phosphate [cytosol] + Choline sulfate [cytosol]. Choline sulfate transport in via ABC system, encoded by WP_073548628.1 and WP_073548629.1 and WP_073548630.1.
- Citrate [extracellular space] + H+ [extracellular space] + Mn2+ [extracellular space] → Citrate [cytosol] + H+ [cytosol] + Mn2+ [cytosol]. Citrate transport in via Mn complex, no gene assigned.
- Co2+ [cytosol] ⇌ Co2+ [extracellular space]. Cobalt (Co+2) transport via diffusion (extracellular to cytoplasm), encoded by WP_073549620.1.
- H+ [extracellular space] + Diacetyl [cytosol] → H+ [cytosol] + Diacetyl [extracellular space]. Diacetyl transport out via proton antiport, no gene assigned.
- D-Alanine [extracellular space] + H+ [extracellular space] ⇌ D-Alanine [cytosol] + H+ [cytosol]. D-alanine transport via proton symport, encoded by WP_073549612.1.
- Dodecanoate (n-C12:0) [periplasm] + H+ [periplasm] → Dodecanoate (n-C12:0) [cytosol] + H+ [cytosol]. Dodecanoate transport via proton symport, no gene assigned.
- H+ [extracellular space] + D-Serine [extracellular space] ⇌ H+ [cytosol] + D-Serine [cytosol]. D-serine transport via proton symport, encoded by WP_073549612.1.
- ATP [cytosol] + H2O [cytosol] + Fe2+ [extracellular space] → ADP [cytosol] + Fe2+ [cytosol] + H+ [cytosol] + Phosphate [cytosol]. Iron (II) transport via ABC system, encoded by WP_073550068.1 or WP_073550522.1 or WP_073551760.1.
- ATP [cytosol] + H2O [cytosol] + 2 Citrate [extracellular space] + Fe3+ [extracellular space] → ADP [cytosol] + 2 Citrate [cytosol] + Fe3+ [cytosol] + H+ [cytosol] + Phosphate [cytosol]. Iron  III  dicitrate transport via ABC system, encoded by WP_073550917.1 and WP_073550988.1 and WP_073551037.1.
- D-Fructose [periplasm] + H+ [periplasm] → D-Fructose [cytosol] + H+ [cytosol]. D-fructose transport in via proton symport (periplasm), encoded by WP_073550118.1.
- ATP [cytosol] + H2O [cytosol] + D-Glucose [extracellular space] → ADP [cytosol] + D-Glucose [cytosol] + H+ [cytosol] + Phosphate [cytosol]. D-glucose transport via ABC system (EC 3.6.3.17), encoded by WP_073548715.1 and WP_073548716.1 and WP_073548793.1.
- H+ [extracellular space] + D Gluconate [extracellular space] → H+ [cytosol] + D Gluconate [cytosol]. D gluconate transport via proton symport, no gene assigned.
- D-Glucuronate [extracellular space] + H+ [extracellular space] ⇌ D-Glucuronate [cytosol] + H+ [cytosol]. D-glucuronate transport via proton symport, reversible, no gene assigned.
- ATP [cytosol] + H2O [cytosol] + L-Glutamate [extracellular space] → ADP [cytosol] + L-Glutamate [cytosol] + H+ [cytosol] + Phosphate [cytosol]. L-glutamate transport via ABC system (EC 3.6.3.21), encoded by WP_073550703.1 and WP_073551613.1.
- L-Glutamate [extracellular space] + H+ [extracellular space] ⇌ L-Glutamate [cytosol] + H+ [cytosol]. L glutamate transport via proton symport  reversible, encoded by WP_073547756.1.
- ATP [cytosol] + H2O [cytosol] + Glycine [periplasm] → ADP [cytosol] + Glycine [cytosol] + H+ [cytosol] + Phosphate [cytosol]. Glycine transport via ABC system, encoded by WP_073547824.1 and WP_073550476.1 and WP_073550690.1 and WP_073550691.1 and WP_073551475.1.
- Glycine betaine [extracellular space] + H+ [extracellular space] ⇌ Glycine betaine [cytosol] + H+ [cytosol]. Glycine betaine transport via proton symport, reversible, no gene assigned.
- ATP [cytosol] + H2O [cytosol] + Glycerol 3-phosphate [extracellular space] → ADP [cytosol] + Glycerol 3-phosphate [cytosol] + H+ [cytosol] + Phosphate [cytosol]. Sn-Glycerol 3-phosphate transport via ABC system (EC 3.6.3.20), encoded by WP_073548308.1 and WP_073551272.1 and WP_073551484.1.
- H+ [periplasm] + Hexadecanoate (n-C16:0) [periplasm] → H+ [cytosol] + Hexadecanoate (n-C16:0) [cytosol]. Hexadecanoate transport via proton symport, encoded by WP_073550004.1.
- H+ [extracellular space] + L-Histidine [extracellular space] ⇌ H+ [cytosol] + L-Histidine [cytosol]. L histidine reversible transport via proton symport, encoded by WP_073550984.1.
- Phosphoenolpyruvate [cytosol] + Lactose [extracellular space] → Pyruvate [cytosol] + Lactose-6-phosphate [cytosol]. Lactose transport via PEP:Pyr PTS, no gene assigned.
- L-Lysine [cytosol] + H+ [extracellular space] → H+ [cytosol] + L-Lysine [extracellular space]. L lysine transport out via proton antiport reversible, encoded by WP_073549260.1.
- ATP [cytosol] + H2O [cytosol] + Maltose [extracellular space] → ADP [cytosol] + H+ [cytosol] + Maltose [cytosol] + Phosphate [cytosol]. Maltose transport via ABC system (EC 3.6.3.19), encoded by WP_073548715.1 and WP_073548716.1 and WP_073548793.1.
- ATP [cytosol] + H2O [cytosol] + Maltoheptaose [extracellular space] → ADP [cytosol] + H+ [cytosol] + Maltoheptaose [cytosol] + Phosphate [cytosol]. MALTHPabc, encoded by WP_073548715.1 and WP_073548716.1 and WP_073548793.1.
- ATP [cytosol] + H2O [cytosol] + L-Methionine [extracellular space] → ADP [cytosol] + H+ [cytosol] + L-Methionine [cytosol] + Phosphate [cytosol]. L-methionine transport via ABC system, no gene assigned.
- Magnesium [extracellular space] → Magnesium [cytosol]. Magnesium transport in/out via permease (no H+), encoded by WP_073548569.1 or WP_073549620.1.
- ATP [cytosol] + H2O [cytosol] + Molybdate [extracellular space] → ADP [cytosol] + H+ [cytosol] + Molybdate [cytosol] + Phosphate [cytosol]. Molybdate transport via ABC system (EC 3.6.3.29), encoded by WP_073548902.1 and WP_073548965.1 and WP_073549346.1 and WP_073549347.1.
- ATP [cytosol] + H2O [cytosol] + Methanesulfonate [extracellular space] → ADP [cytosol] + H+ [cytosol] + Methanesulfonate [cytosol] + Phosphate [cytosol]. Methanesulfonate transport via ABC system, encoded by WP_073549490.1 and WP_073550698.1 and WP_073550702.1.
- H+ [periplasm] + Ammonium [periplasm] → H+ [cytosol] + Ammonium [cytosol]. Ammonia ireversible transport (periplasm), encoded by WP_073547900.1.
- H+ [periplasm] + Undecaprenyl diphosphate galactose-rhamnose-mannose-abequose-acetyl [cytosol] → H+ [cytosol] + Undecaprenyl diphosphate galactose-rhamnose-mannose-abequose-acetyl [periplasm]. O-antigen unit (O5) translocase, no gene assigned.
- Undecaprenyl diphosphate galactose-rhamnose-mannose-abequose-acetyl [periplasm] → Undecaprenyl diphosphate galactose-rhamnose-mannose-abequose-acetyl [extracellular space]. O-antigen unit (O5) translocase, no gene assigned.
- H+ [periplasm] + Octadecanoate (n-C18:0) [periplasm] → H+ [cytosol] + Octadecanoate (n-C18:0) [cytosol]. Octadecanoate transport via proton symport, no gene assigned.
- H+ [periplasm] + Octadecenoate (n-C18:1) [periplasm] → H+ [cytosol] + Octadecenoate (n-C18:1) [cytosol]. Octadecenoate transport via proton symport, no gene assigned.
- ATP [cytosol] + H2O [cytosol] + Phosphate [extracellular space] → ADP [cytosol] + H+ [cytosol] + 2 Phosphate [cytosol]. Phosphate transport via ABC system (EC 3.6.3.27), encoded by WP_073550766.1.
- 3 Sodium [extracellular space] + Phosphate [extracellular space] → 3 Sodium [cytosol] + Phosphate [cytosol]. Phosphate transport in/out via three Na+ symporter, encoded by WP_073550983.1.
- ATP [cytosol] + H2O [cytosol] + L-Proline [extracellular space] → ADP [cytosol] + H+ [cytosol] + Phosphate [cytosol] + L-Proline [cytosol]. L-proline transport via ABC system, encoded by (WP_073548628.1 and WP_073548629.1) or (WP_073548630.1 and WP_073548965.1).
- H+ [extracellular space] + O-Phospho-L-serine [extracellular space] ⇌ H+ [cytosol] + O-Phospho-L-serine [cytosol]. O Phospho L serine transport in via proton symport, no gene assigned.
- ATP [cytosol] + H2O [cytosol] + Putrescine [extracellular space] → ADP [cytosol] + H+ [cytosol] + Phosphate [cytosol] + Putrescine [cytosol]. Putrescine transport via ABC system (EC 3.6.3.31), encoded by WP_073548759.1 and WP_073548761.1 and WP_073549644.1 and WP_073551261.1.
- ATP [cytosol] + H2O [cytosol] + D-Ribose [extracellular space] → ADP [cytosol] + H+ [cytosol] + Phosphate [cytosol] + D-Ribose [cytosol]. D-ribose transport via ABC system (EC 3.6.3.17), encoded by WP_073548715.1 and WP_073548716.1 and WP_073548793.1.
- ATP [cytosol] + H2O [cytosol] + L-Serine [periplasm] → ADP [cytosol] + H+ [cytosol] + Phosphate [cytosol] + L-Serine [cytosol]. L-serine transport via ABC system (periplasm), encoded by WP_073547824.1 and WP_073550476.1 and WP_073550690.1 and WP_073550691.1 and WP_073551475.1.
- H+ [extracellular space] + Sulfate [extracellular space] → H+ [cytosol] + Sulfate [cytosol]. Sulfate transport in via proton symport, encoded by WP_073550960.1 or WP_073551399.1.
- Sulfur [extracellular space] ⇌ Sulfur [cytosol]. Sulfur diffusion, spontaneous (no gene).
- ATP [cytosol] + H2O [cytosol] + Sulfate [extracellular space] → ADP [cytosol] + H+ [cytosol] + Phosphate [cytosol] + Sulfate [cytosol]. Sulfate transport via ABC system (EC 3.6.3.25), encoded by WP_073548902.1 and WP_073548965.1 and WP_073549346.1 and WP_073549347.1.
- ATP [cytosol] + H2O [cytosol] + Trehalose [extracellular space] → ADP [cytosol] + H+ [cytosol] + Phosphate [cytosol] + Trehalose [cytosol]. Trehalose  transport via ABC system, encoded by WP_073548715.1 and WP_073548716.1 and WP_073548793.1.
- ATP [cytosol] + H2O [cytosol] + Thiosulfate [extracellular space] → ADP [cytosol] + H+ [cytosol] + Phosphate [cytosol] + Thiosulfate [cytosol]. Thiosulfate transport via ABC system (EC 3.6.3.25), encoded by WP_073548902.1 and WP_073548965.1 and WP_073549346.1 and WP_073549347.1.
- H+ [periplasm] + Tetradecanoate (n-C14:0) [periplasm] → H+ [cytosol] + Tetradecanoate (n-C14:0) [cytosol]. Tetradecanoate transport via proton symport, no gene assigned.
- H+ [extracellular space] + Xanthine [extracellular space] → H+ [cytosol] + Xanthine [cytosol]. Xanthine transport in via proton symport, encoded by WP_073548131.1.
- ATP [cytosol] + H2O [cytosol] + D-Xylose [extracellular space] → ADP [cytosol] + H+ [cytosol] + Phosphate [cytosol] + D-Xylose [cytosol]. D-xylose transport via ABC system, encoded by (WP_073548715.1 and WP_073548716.1 and WP_073548793.1) or (WP_073548052.1 and WP_073550404.1 and WP_073550405.1 and WP_073550773.1 and WP_073550851.1).
- Citrate [extracellular space] + H+ [extracellular space] + Zinc [extracellular space] → Citrate [cytosol] + H+ [cytosol] + Zinc [cytosol]. Citrate transport in via Zn complex, no gene assigned.
- Zinc [cytosol] + H+ [extracellular space] + Potassium [extracellular space] → H+ [cytosol] + Potassium [cytosol] + Zinc [extracellular space]. Zinc transport out via antiport, encoded by WP_073548258.1.